7-cyano-7-deazaguanine biosynthesis in Hydrocarboniphaga daqingensis

Class: Purine metabolism. Proteins placed by automatic annotation (unreviewed entries).

Member: 6-carboxytetrahydropterin synthase (EC 4.1.2.50). Genes: SAMN04488068_0551 (A0A1M5KGJ9)
  7,8-dihydroneopterin 3'-triphosphate + H2O = 6-carboxy-5,6,7,8-tetrahydropterin + triphosphate + acetaldehyde + 2 H(+) [RHEA:27966]
Member: 7-carboxy-7-deazaguanine synthase (EC 4.3.99.3). Genes: queE (SAMN04488068_3199, A0A1M5RTM4)
  6-carboxy-5,6,7,8-tetrahydropterin + H(+) = 7-carboxy-7-carbaguanine + NH4(+) [RHEA:27974]
Member: 7-cyano-7-deazaguanine synthase (EC 6.3.4.20). Genes: queC (SAMN04488068_3200, A0A1M5RU21)
  7-carboxy-7-carbaguanine + NH4(+) + 2 ATP = 7-cyano-7-carbaguanine + 2 AMP + 2 diphosphate + 2 H(+) [RHEA:27982]
